One carbon pool by folate in unclassified Roseburia (metagenomic species pangenome msp_0459)
Subsystem of Gut microbiome atlas model msp_0459, a genome-scale metabolic model of unclassified Roseburia (metagenomic species pangenome msp_0459). It holds 14 reactions.
The model file names no subsystems; reactions are grouped by the subsystem or pathway that their identifiers have in BiGG, VMH, KEGG or MetaCyc, so a group may be only a fragment of its pathway.

reaction | equation | compartment | EC | gene rule | PMID
rxn00684: 5,6,7,8-Tetrahydrofolate:NAD+ oxidoreductase | NADH + H+ + Dihydrofolate -> NAD + Tetrahydrofolate | cytosol | 1.5.1.3 | - | -
rxn00690: Formate:tetrahydrofolate ligase (ADP-forming) | ATP + Formate + Tetrahydrofolate -> ADP + Phosphate + 10-Formyltetrahydrofolate | cytosol | 3.5.4.9, 6.3.4.3 | - | -
rxn01211: 5,10-Methenyltetrahydrofolate 5-hydrolase(decyclizing) | H2O + 5-10-Methenyltetrahydrofolate <-> H+ + 10-Formyltetrahydrofolate | cytosol | 3.5.4.9, 6.3.4.3 | - | -
rxn06538: 10-Formyltetrahydrofolate:L-methionyl-tRNA N-formyltransferase | 10-Formyltetrahydrofolate + L-Methionyl-tRNA -> H+ + Tetrahydrofolate + N-Formylmethionyl-tRNA | cytosol | 2.1.2.9 | - | -
rxn12649: dihydrofolate reductase | 2 NADP + Tetrahydrofolate -> 2 NADPH + 2 H+ + Folate | cytosol | 1.5.1.3 | - | -
rxn14120: 5,6,7,8-Tetrahydrofolate:NAD+ oxidoreductase | 2 NAD + Tetrahydrofolate <-> 2 NADH + 2 H+ + Folate | cytosol | 1.5.1.3 | - | -
rxn00686: 5,6,7,8-Tetrahydrofolate:NADP+ oxidoreductase | NADPH + H+ + Dihydrofolate -> NADP + Tetrahydrofolate | cytosol | 1.5.1.3 | - | -
rxn00907: 5,10-methylenetetrahydrofolate:NADP+ oxidoreductase | NADP + 5-10-Methylenetetrahydrofolate <-> NADPH + 5-10-Methenyltetrahydrofolate | cytosol | 1.5.1.5 | - | -
rxn03005 | H2O + 5-10-Methenyltetrahydrofolate + GAR -> 2 H+ + Tetrahydrofolate + N-Formyl-GAR | cytosol | 2.1.2.2 | - | -
rxn00910: 5-methyltetrahydrofolate:NADP+ oxidoreductase | NADPH + H+ + 5-10-Methylenetetrahydrofolate -> NADP + 5-Methyltetrahydrofolate | cytosol | 1.5.1.20, 1.7.99.5 | - | -
rxn01601: Dihydrofolate:NAD+ oxidoreductase | NAD + Dihydrofolate -> NADH + H+ + Folate | cytosol | 1.5.1.3 | - | -
rxn01602: Dihydrofolate:NADP+ oxidoreductase | NADP + Dihydrofolate -> NADPH + H+ + Folate | cytosol | 1.5.1.3 | - | -
rxn01653: 5-Formyltetrahydrofolate cyclo-ligase (ADP-forming) | ATP + 5-Formyltetrahydrofolate -> ADP + Phosphate + 5-10-Methenyltetrahydrofolate | cytosol | 6.3.3.2 | - | -
rxn04954: 5-methyltetrahydrofolate:NAD+ oxidoreductase | NADH + H+ + 5-10-Methylenetetrahydrofolate -> NAD + 5-Methyltetrahydrofolate | cytosol | 1.5.1.20 | - | -